One subsystem of AGORA2 Anaerostipes hadrus ERR1022376, a genome-scale metabolic model of Anaerostipes hadrus ERR1022376, version 2.01: 10 reactions and 22 genes.

1. Alanine glyoxylate aminotransferase (irreversible), EC 2.6.1.44
   L-alanine + glyoxylate -> Glycine + Pyruvate  (cytosol)
   Genes: unknown gene and ERR1022376.contigs.RAST.CDS.4577

2. Alanine dehydrogenase (EC 1.4.1.1)
   L-alanine + H2O + NAD+ <-> H+ + NADH + Ammonium + Pyruvate  (cytosol)
   Genes: ERR1022376.contigs.RAST.CDS.4512

3. Alanine Racemase, EC 5.1.1.1
   L-alanine <-> D-alanine  (cytosol)
   Genes: ERR1022376.contigs.RAST.CDS.210 or ERR1022376.contigs.RAST.CDS.2126 or ERR1022376.contigs.RAST.CDS.2298

4. D-alanine--D-alanine ligase (EC 6.3.2.4)
   2 D-alanine + ATP -> ADP + D-Alanyl-D-alanine + H+ + phosphate  (cytosol)

5. Argininosuccinate Synthase, EC 6.3.4.5
   L-aspartate + ATP + L-citrulline -> AMP + N(omega)-(L-Arginino)succinate + H+ + Diphosphate  (cytosol)
   Genes: ERR1022376.contigs.RAST.CDS.2534 or ERR1022376.contigs.RAST.CDS.2103

6. Argininosuccinate Lyase, EC 4.3.2.1
   N(omega)-(L-Arginino)succinate <-> L-arginine + Fumarate  (cytosol)
   Genes: ERR1022376.contigs.RAST.CDS.28 or ERR1022376.contigs.RAST.CDS.2533

7. Asparagine Synthase (Glutamine-Hydrolysing), EC 6.3.5.4
   L-aspartate + ATP + L-glutamine + H2O -> AMP + L-asparagine + L-glutamate + H+ + Diphosphate  (cytosol)
   Genes: ERR1022376.contigs.RAST.CDS.4710

8. Aspartate Transaminase, EC 2.6.1.1
   2-Oxoglutarate + L-aspartate <-> L-glutamate + Oxaloacetate  (cytosol)
   Genes: ERR1022376.contigs.RAST.CDS.5300 or ERR1022376.contigs.RAST.CDS.1379 or ERR1022376.contigs.RAST.CDS.1117 or ERR1022376.contigs.RAST.CDS.5603 or ERR1022376.contigs.RAST.CDS.1923 or ERR1022376.contigs.RAST.CDS.2739 or ERR1022376.contigs.RAST.CDS.3073 or ERR1022376.contigs.RAST.CDS.5706 or ERR1022376.contigs.RAST.CDS.1010 or ERR1022376.contigs.RAST.CDS.2237

9. asparagine synthetase, EC 6.3.1.1
   L-aspartate + ATP + Ammonium -> AMP + L-asparagine + H+ + Diphosphate  (cytosol)
   Genes: ERR1022376.contigs.RAST.CDS.4300

10. L-aspartase, EC 4.3.1.1
   L-aspartate -> Fumarate + Ammonium  (cytosol)
   Genes: ERR1022376.contigs.RAST.CDS.815

Subsystem: Alanine and aspartate metabolism